Organism: Mycolicibacterium moriokaense. Proteins placed by automatic annotation (unreviewed entries).

Sub-pathway: 5-aminolevulinate from L-glutamyl-tRNA(Glu)
Step 1 of 2: glutamyl-tRNA reductase (EC 1.2.1.70). Genes: hemA (C8E89_10648, A0A318HHZ3)
  (S)-4-amino-5-oxopentanoate + tRNA(Glu) + NADP(+) = L-glutamyl-tRNA(Glu) + NADPH + H(+) [RHEA:12344]
Step 2 of 2: glutamate-1-semialdehyde 2,1-aminomutase (EC 5.4.3.8). Genes: hemL (C8E89_10664, A0A318HHG4)
  (S)-4-amino-5-oxopentanoate = 5-aminolevulinate [RHEA:14265]

Sub-pathway: coproporphyrinogen-III from 5-aminolevulinate
Step 1 of 4: porphobilinogen synthase (EC 4.2.1.24). Genes: C8E89_10651 (A0A318HH22)
  2 5-aminolevulinate = porphobilinogen + 2 H2O + H(+) [RHEA:24064]
Step 4 of 4: uroporphyrinogen decarboxylase (EC 4.1.1.37). Genes: hemE (C8E89_10266, A0A318HRF6)
  uroporphyrinogen III + 4 H(+) = coproporphyrinogen III + 4 CO2 [RHEA:19865]

Pathway: protoporphyrin-IX biosynthesis (porphyrin-containing compound metabolism) in Mycolicibacterium moriokaense.
